Organism: Zea mays CML103
Source: MaizeGDB_E2P2_CML103 E2P2 pathway table (computationally predicted pathway/genome database)

Reactions in order:
1. a plant soluble heteroglycan + maltose <=> a plant soluble heteroglycan + D-glucopyranose (EC 2.4.1.25)
   enzyme: 4-alpha-glucanotransferase, encoded by Zm00021ab060870, Zm00021ab191580, Zm00021ab200070, Zm00021ab333960, Zm00021ab335760, Zm00021ab416340
2. D-glucopyranose + ATP => D-glucopyranose 6-phosphate + ADP + H+ (EC 2.7.1.1, 2.7.1.2)
   enzyme: hexokinase, encoded by Zm00021ab077180, Zm00021ab121760, Zm00021ab142570, Zm00021ab155310, Zm00021ab156200, Zm00021ab287930, Zm00021ab289580, Zm00021ab298240, Zm00021ab360220, Zm00021ab369560, Zm00021ab389160, Zm00021ab434710
3. D-glucopyranose 6-phosphate <=> α-D-glucopyranose 1-phosphate (EC 5.4.2.2)
   enzyme: phosphoglucomutase (alpha-D-glucose-1,6-bisphosphate-dependent), encoded by Zm00021ab055580, Zm00021ab161790, Zm00021ab219120, Zm00021ab278990, Zm00021ab310930, Zm00021ab313740
4. a plant soluble heteroglycan + phosphate => a plant soluble heteroglycan + α-D-glucopyranose 1-phosphate (EC 2.4.1.1)
   enzyme: glycogen phosphorylase, encoded by Zm00021ab058370, Zm00021ab079470, Zm00021ab149030, Zm00021ab169450
   follows step 1
5. α-D-glucopyranose 1-phosphate + UTP + H+ <=> UDP-α-D-glucose + diphosphate (EC 2.7.7.64, 2.7.7.9)
   enzyme: UTP-monosaccharide-1-phosphate uridylyltransferase, encoded by Zm00021ab183850, Zm00021ab229740, Zm00021ab240050, Zm00021ab277230, Zm00021ab289890
   follows step 3
6. α-D-glucose 6-phosphate <=> β-D-fructofuranose 6-phosphate (EC 5.3.1.9)
   enzyme: glucose-6-phosphate isomerase, encoded by Zm00021ab059670, Zm00021ab101490, Zm00021ab320970
   follows step 2
7. UDP-α-D-glucose + β-D-fructofuranose 6-phosphate => sucrose 6F-phosphate + UDP + H+ (EC 2.4.1.14)
   enzyme: sucrose-phosphate synthase, encoded by Zm00021ab096670, Zm00021ab103810, Zm00021ab144460, Zm00021ab169830, Zm00021ab179430, Zm00021ab184570, Zm00021ab224990, Zm00021ab237330, Zm00021ab279630, Zm00021ab370750, Zm00021ab393260
   follows step 5
8. sucrose 6F-phosphate + H2O => sucrose + phosphate (EC 3.1.3.24)
   enzyme: sucrose-phosphate phosphatase, encoded by Zm00021ab357930, Zm00021ab426180, Zm00021ab426190

Genes (50): Zm00021ab060870, Zm00021ab191580, Zm00021ab200070, Zm00021ab333960, Zm00021ab335760, Zm00021ab416340, Zm00021ab077180, Zm00021ab121760, Zm00021ab142570, Zm00021ab155310, Zm00021ab156200, Zm00021ab287930, Zm00021ab289580, Zm00021ab298240, Zm00021ab360220, Zm00021ab369560, Zm00021ab389160, Zm00021ab434710, Zm00021ab055580, Zm00021ab161790, Zm00021ab219120, Zm00021ab278990, Zm00021ab310930, Zm00021ab313740, Zm00021ab058370, Zm00021ab079470, Zm00021ab149030, Zm00021ab169450, Zm00021ab183850, Zm00021ab229740, Zm00021ab240050, Zm00021ab277230, Zm00021ab289890, Zm00021ab059670, Zm00021ab101490, Zm00021ab320970, Zm00021ab096670, Zm00021ab103810, Zm00021ab144460, Zm00021ab169830, Zm00021ab179430, Zm00021ab184570, Zm00021ab224990, Zm00021ab237330, Zm00021ab279630, Zm00021ab370750, Zm00021ab393260, Zm00021ab357930, Zm00021ab426180, Zm00021ab426190

The pathway described above is: sucrose biosynthesis II

Identifier: PWY-7238
Synonyms: sucrose biosynthesis II (from starch degradation intermediates); sucrose biosynthesis II (plant cytosol)
Pathway class: Sucrose Biosynthesis
Linked pathways: maltose -> TRANS-RXN-239 -> starch degradation II; D-glucopyranose -> starch degradation II -> glucose [in] => glucose [out]
Expected taxonomic range: Viridiplantae
Evidence in the reference record: experimental
References: PMID 16661543, 17080591, 20696445, 14996213, 23393426, 16640603, 16980562

Summary (from the reference record of this pathway):
General Background Sucrose is an important disaccharide in plants and plays a major role in moving carbon through the plant via the phloem from "source" tissues such as photosynthesizing leaves to "sink" tissues such as roots [PMID 23393426]. In the light, triose phosphate, the product of photosynthetic carbon fixation, is transported from the chloroplast into the cytoplasm where it is transformed to hexose phosphate by enzymes of the gluconeogenesis pathway. These hexoses are then used in sucrose biosynthesis. However, as shown in this pathway, sucrose is also produced from the degradation of starch reserves using maltose and β-D-glucopyranose exported from the chloroplast [PMID 23393426]. About This Pathway During starch breakdown in the chloroplast, maltose and β-D-glucopyranose are liberated through a cascade of different enzymatic reactions. maltose can then be transported to the cytosol via MEX1 while β-D-glucopyranose can be transported by pGlcT. In the cytosol, the maltose is used by DPE2 to attach glucosyl units to the poorly defined class of compounds referred to as Soluble HeteroGlycans (SHG). This liberates one glucose directly, but PHS2 can also liberate the deposited glucose from SHG in the form of α-D-glucopyranose 1-phosphate [PMID 16980562, 23393426, 16640603]. This can then be used in a series of reactions shared with the other sucrose biosynthesis pathway. Namely, α-D-glucopyranose 1-phosphate can be converted to UDP-α-D-glucose and then sucrose via a sucrose 6F-phosphate intermediate. Meanwhile, the β-D-glucopyranose derived from starch degradation can be converted to β-D-glucose 6-phosphate vias the activity of cytosolic hexokinase. This product can also then be funneled toward the production of α-D-glucopyranose 1-phosphate via the activity of a phosphoglucomutase. There is another enzyme that can form sucrose - EC 2.4.1.13, sucrose synthase. However, the name of this latter enzyme is misleading, since it has been shown that under most physiological conditions it catalyzes a sucrose cleavage reaction, and is thus involved in sucrose degradation (see sucrose degradation II (sucrose synthase)).
